MapMan bin: Solute transport > carrier-mediated transport > MFS superfamily > ATP:ADP antiporter (NTT)
Species: Fragaria vesca
Database: MapMan bin assignment (PLAZA 5.0)
Identifier: 24.2.2.14
Parent bin: Solute transport > carrier-mediated transport > MFS superfamily

Genes assigned to this bin (1):
- FvH4_6g30640
